1,4-dihydroxy-2-naphthoate biosynthesis in Corynebacterium spheniscorum

Class: Quinol/quinone metabolism. Proteins placed by automatic annotation (unreviewed entries).

Sub-pathway: 1,4-dihydroxy-2-naphthoate from chorismate
Step 2 of 7: 2-succinyl-5-enolpyruvyl-6-hydroxy-3-cyclohexene-1-carboxylic-acid synthase (EC 2.2.1.9). Genes: menD (SAMN05660282_00035, A0A1I2PM75)
  isochorismate + 2-oxoglutarate + H(+) = 5-enolpyruvoyl-6-hydroxy-2-succinyl-cyclohex-3-ene-1-carboxylate + CO2 [RHEA:25593]
Step 4 of 7: o-succinylbenzoate synthase (EC 4.2.1.113). Genes: menC (SAMN05660282_00033, A0A1I2PFV5)
  (1R,6R)-6-hydroxy-2-succinyl-cyclohexa-2,4-diene-1-carboxylate = 2-succinylbenzoate + H2O [RHEA:10196]
Step 6 of 7: 1,4-dihydroxy-2-naphthoyl-CoA synthase (EC 4.1.3.36). Genes: menB (SAMN05660282_00032, A0A1I2PHI9)
  2-succinylbenzoyl-CoA + H(+) = 1,4-dihydroxy-2-naphthoyl-CoA + H2O [RHEA:26562]
